EMBL GEMs Thermosipho affectus ik275mar: Glycine and Serine Metabolism
Organism: Thermosipho affectus ik275mar
8 reactions and 7 genes.
The model file names no subsystems; reactions are grouped by the subsystem or pathway that their identifiers have in BiGG, VMH, KEGG or MetaCyc, so a group may be only a fragment of its pathway.

1. Alanine glyoxylate aminotransferase  irreversible (AGTi), EC 2.6.1.44
   L-Alanine + Glyoxylate <-> Glycine + Pyruvate  (cytosol)

2. Glycine hydroxymethyltransferase, reversible (GHMT2r), EC 2.1.2.1
   L-Serine + 5,6,7,8-Tetrahydrofolate <-> Glycine + H2O + 5,10-Methylenetetrahydrofolate  (cytosol)
   Genes: WP_077198262.1

3. Glycine C-acetyltransferase (GLYAT), EC 2.3.1.37
   Acetyl-CoA + Glycine <-> L-2-Amino-3-oxobutanoate + CoA  (cytosol)
   Genes: WP_077198586.1

4. D-serine dehydrogenase (DSERDHr)
   NADP+ + D-Serine <-> 2-Aminomalonate semialdehyde + H+ + NADPH  (cytosol)
   Genes: WP_077198810.1

5. L-serine dehydrogenase (LSERDHr), EC 1.1.1.276
   NADP+ + L-Serine <-> 2-Aminomalonate semialdehyde + H+ + NADPH  (cytosol)
   Genes: WP_077198810.1

6. Glycerate kinase (GLYCK2), EC 2.7.1.31
   ATP + (R)-Glycerate -> D-Glycerate 2-phosphate + ADP + H+  (cytosol)
   Genes: WP_077197855.1

7. L-serine deaminase (SERD_L), EC 4.3.1.19
   L-Serine -> Ammonium + Pyruvate  (cytosol)
   Genes: WP_075665536.1 and WP_077197985.1

8. L-threonine dehydrogenase (THRD), EC 1.1.1.103
   NAD+ + L-Threonine -> L-2-Amino-3-oxobutanoate + H+ + NADH  (cytosol)
   Genes: WP_077198587.1

Genes: WP_077198810.1, WP_077198262.1, WP_077198586.1, WP_077197855.1, WP_075665536.1, WP_077197985.1, WP_077198587.1